RNA biosynthesis > DNA-dependent RNA polymerase (Pol) complexes > Pol I-V shared regulatory components > subunit 4
Olea europaea, MapMan bin assignment (PLAZA 5.0)

Identifier: 15.1.6.2
Parent bin: RNA biosynthesis > DNA-dependent RNA polymerase (Pol) complexes > Pol I-V shared regulatory components

Genes assigned to this bin (3):
- Oeu031381.1
- Oeu025979.1
- Oeu031443.2
